Organism: Manihot esculenta

Inferred computationally, by protein orthology, from the curated rice pathway; names of forms and residue numbers follow that pathway's proteins.

Steps in order:

Step 1. Ent-kaurene oxidase
Reaction: ent-kaur-16-ene + O2 + NADPH + H+ → H2O + NADP+ + ent-kaur-16-en-19-ol
Compartment: cytosol
Where:
  ent-kaur-16-ene = ent-kaurene
Next: step 2

Step 2. ent-kaur-16-en-19-ol+NADPH+H++O2->ent-kaur-16-en-19-al+NADP++H2O
Reaction: ent-kaur-16-en-19-ol + NADPH + H+ + O2 → ent-kaur-16-en-19-al + NADP+ + H2O
Compartment: cytosol
Next: step 3

Step 3. ent-kaur-16-en-19-al+NADPH+H++O2->ent-kaurenoate+NADP++H2O
Reaction: ent-kaur-16-en-19-al + NADPH + H+ + O2 → ent-kaurenoate + NADP+ + H2O
Compartment: cytosol
Catalyst: LOC110614910 [endoplasmic reticulum membrane], ent-kaurene oxidase activity (EC 1.14.14.86)
Where:
  ent-kaurenoate = ent-kaur-16-en-19-oic acid
Next: step 4

Step 4. Ent-kaurenoic acid oxidase
Reaction: ent-kaurenoate + O2 + NADPH + H+ → ent-7-alpha-hydroxykaurenoate + H2O + NADP+
Compartment: cytosol
Catalyst: Homologues of Ent-kaurenoic acid oxidase (LOC_OS06G02019.1), ent-kaurenoic acid monooxygenase activity (EC 1.14.14.107)
Where:
  ent-7-alpha-hydroxykaurenoate = ent-7alpha-hydroxykaur-16-en-19-oic acid
  Homologues of Ent-kaurenoic acid oxidase (LOC_OS06G02019.1) = any of LOC110626020, LOC110613188, LOC110613994
Next: step 5

Step 5. ent-7-alpha-hydroxykaurenoate+NADPH+H++O2->GA12-aldehyde+NADP++H2O
Reaction: ent-7-alpha-hydroxykaurenoate + NADPH + H+ + O2 → GA12-aldehyde + NADP+ + H2O
Compartment: cytosol
Catalyst: Homologues of Ent-kaurenoic acid oxidase (LOC_OS06G02019.1), obsolete ent-7-alpha-hydroxykaurenoate oxidase activity
Where:
  GA12-aldehyde = gibberellin A12 aldehyde
Next: step 6

Step 6. GA12-aldehyde+NADPH+O2->GA12+NADP++H2O
Reaction: GA12-aldehyde + NADPH + H+ + O2 → GA12 + NADP+ + H2O
Compartment: cytosol
Catalyst: Homologues of Ent-kaurenoic acid oxidase (LOC_OS06G02019.1), obsolete gibberellin 12-aldehyde oxidase activity
Where:
  GA12 = gibberellin A12

Genes (4): LOC110613188, LOC110613994, LOC110614910, LOC110626020

These steps make up the pathway: GA12 biosynthesis
Plant Reactome R-MES-1119557; GO: gibberellin 12 biosynthetic process (GO:0033470)

Part of: Hormone signaling, transport, and metabolism